Organism: Rattus norvegicus (translated from human by orthology)
Evidence: text mining, prediction, high-throughput screens or automatic expansion of pathway diagrams; not curated as such by hand

Text-mined or predicted regulation:
- Ets1 regulates transcription of [this gene product] [PAZAR, DoRothEA confidence D; PMID 20019798]
- Transcription factors without a cited paper, each regulates transcription of [this gene product]: A6KIC0, Kmt2b, Tgif2 [ReMap, DoRothEA confidence D]; Ep300 [ENCODE-proximal]; Hnf4a [PAZAR, DoRothEA confidence D]

Target: Tardbp
Identifier: A0A8I6GLU8